# Nitrogen metabolism - Oligella urethralis
KEGG pathway our00910
Organism: Oligella urethralis (Prokaryotes > Bacteria > Betaproteobacteria > Oligella)
Genes are placed on KEGG's reference pathway by orthology. The organism may not use every step.
Class: Metabolism > Energy metabolism

The biological process of the nitrogen cycle is a complex interplay among different microorganisms catalyzing different reactions, where nitrogen is found in various oxidation states ranging from +5 in nitrate to -3 in ammonia. The core nitrogen cycle involves four reduction pathways and two oxidation pathways. Nitrogen fixation is the process of reducing atmospheric molecular nitrogen to ammonia, a biologically useful reduced form incorporated into amino acids and other vital compounds. The ability of fixing atmospheric nitrogen by the nitrogenase enzyme complex is present in restricted prokaryotes (diazotrophs). The other reduction pathways are assimilatory nitrate reduction and dissimilatory nitrate reduction both for conversion to ammonia, and denitrification. Denitrification is a respiration in which nitrate or nitrite is reduced as a terminal electron acceptor under low oxygen or anoxic conditions, producing gaseous nitrogen compounds (N2, NO and N2O) to the atmosphere. The two oxidation pathways are nitrification and anaerobic ammonium oxidation (anammox). Nitrification is the oxidation of ammonia (NH3) with oxygen into nitrite followed by the oxidation of nitrite into nitrate. The first step is performed by ammonia-oxidizing microorganisms (e.g., Nitrosomonas and Nitrosococcus) and the second step by nitrite-oxidizing microorganisms (e.g., Nitrobacter). Anammox is a biochemical process of oxidizing ammonium (NH4+) into dinitrogen gas (N2) using nitrite as an electron acceptor. It occurs in the anammoxosome, a membrane bound compartment inside the cytoplasm, of anammox bacteria (e.g., Planctomycetes).

Reactions:
Nitrite => Nitric oxide. Nitric oxide + H2O + Ferricytochrome c <=> Nitrite + Ferrocytochrome c + H+ (R00783, EC 1.7.2.1). Catalysed by nitrite reductase (NO-forming): nirK (CEQ07_04645).
Nitrite => Nitric oxide. Nitric oxide + H2O + Oxidized azurin <=> Nitrite + Reduced azurin + H+ (R00785, EC 1.7.2.1). Catalysed by nitrite reductase (NO-forming): nirK.
Nitric oxide => Nitrous oxide. 2 Nitric oxide + 2 Ferrocytochrome c + 2 H+ <=> Nitrous oxide + 2 Ferricytochrome c + H2O (R00294, EC 1.7.2.5). Catalysed by nitric oxide reductase subunit B: CEQ07_05975.
Ammonia => L-Glutamine. ATP + L-Glutamate + Ammonia <=> ADP + Orthophosphate + L-Glutamine (R00253, EC 6.3.1.2). Catalysed by glutamine synthetase: glnA (CEQ07_05570).
L-Glutamate <=> Ammonia. L-Glutamate + NAD+ + H2O <=> 2-Oxoglutarate + Ammonia + NADH + H+ (R00243, EC 1.4.1.3). Catalysed by glutamate dehydrogenase (NAD(P)+): CEQ07_04470.
L-Glutamate <=> Ammonia. L-Glutamate + NADP+ + H2O <=> 2-Oxoglutarate + Ammonia + NADPH + H+ (R00248, EC 1.4.1.3, 1.4.1.4). Catalysed by glutamate dehydrogenase (NAD(P)+): CEQ07_04470; glutamate dehydrogenase (NADP+): CEQ07_07905.
CO2 => HCO3-. HCO3- + H+ <=> CO2 + H2O (R10092, EC 4.2.1.1). Catalysed by carbonic anhydrase: CEQ07_04965.
2-Nitropropane => Nitrite. Ethylnitronate + Oxygen + Reduced FMN <=> Acetaldehyde + Nitrite + FMN + H2O (R00025, EC 1.13.12.16). Catalysed by nitronate monooxygenase: CEQ07_02095, CEQ07_06415, CEQ07_11255.
